superpathway of guanosine nucleotides degradation (plants)

Organism: Cajanus Cajan
Source: PigeonpeaCyc enzyme list, placed on PMN pathways by enzyme name (computationally predicted pathway/genome database)

Identifier: PWY-6595
Pathway class: Guanosine Nucleotide Degradation
Part of: purine nucleotides degradation I (plants)
Sub-pathways: guanosine nucleotides degradation II; guanosine nucleotides degradation I
Linked pathways: urate -> urate conversion to allantoin I
Evidence in the reference record: curator inference

Summary (from the reference record of this pathway):
In most plants, purine nucleotides are completely degraded to CO2 and ammonia via the ureides (S)-(+)-allantoin and allantoate. This degradation proceeds via the intermediates xanthine and urate. The initial step of GMP degradation is the conversion of GMP to guanosine, which can be degraded to xanthine in two ways (via guanine or xanthosine) depending on the order in which a deaminase and a nucleosidase act. Studies in tea leaves and cultured Catharanthus roseus cells showed that guanosine deaminase activity was much higher than that of guanine deaminase. It indicates the degradation pathway of GMP via xanthosine is likely to be the major route in this plant. However, the guanosine deaminase enzymatic activity has not been reported from other sources. Regardless of the exact steps leading to its formation, xanthine is converted to urate by xanthine dehydrogenase [PMID 14726515], and the latter is converted to (S)-(+)-allantoin as described in urate conversion to allantoin I. The plant pathway is very similar to that found in mammals. However, mammals do not have the enzyme guanosine deaminase (EC 3.5.4.15) [PMID 14725335] (see purine nucleotides degradation II (aerobic)).

Reactions in order:
[guanosine nucleotides degradation II]
1. GMP + H2O => guanosine + phosphate (EC 3.1.3.5; RXN-7609)
   no enzyme is linked to this step in the database
2. guanosine + H2O => D-ribofuranose + guanine (EC 3.2.2.1; RXN0-366)
   no enzyme is linked to this step in the database
3. H+ + H2O + guanine => xanthine + ammonium (EC 3.5.4.3; GUANINE-DEAMINASE-RXN)
   enzyme: guanine deaminase, encoded by CAJAN_06926.1, CAJAN_06928.1, CAJAN_06929.1, CAJAN_03946.1
4. xanthine + NAD+ + H2O <=> urate + NADH + H+ (EC 1.17.1.4; RXN0-901)
   enzyme: xanthine:NAD+ oxidoreductase, encoded by CAJAN_13484.1, CAJAN_13489.1
[guanosine nucleotides degradation I]
5. H+ + H2O + guanosine => ammonium + xanthosine (EC 3.5.4.15; GUANOSINE-DEAMINASE-RXN)
   no enzyme is linked to this step in the database
   follows step 1
6. xanthosine + H2O => D-ribofuranose + xanthine (EC 3.2.2.1; RXN0-363)
   no enzyme is linked to this step in the database

Genes (6): CAJAN_06926.1, CAJAN_06928.1, CAJAN_06929.1, CAJAN_03946.1, CAJAN_13484.1, CAJAN_13489.1
